Hydrogen sulfide biosynthesis in Candida albicans SC5314

Class: Sulfur metabolism. Proteins placed by automatic annotation (unreviewed entries).

Sub-pathway: sulfite from sulfate
Step 2 of 3: adenylyl-sulfate kinase (EC 2.7.1.25). Genes: MET14 (CAALFM_C500430WA, Q5A500)
  adenosine 5'-phosphosulfate + ATP = 3'-phosphoadenylyl sulfate + ADP + H(+) [RHEA:24152]
